# Glycine, serine and threonine metabolism - Mycobacterium ulcerans
KEGG pathway mul00260
Organism: Mycobacterium ulcerans (Prokaryotes > Bacteria > Actinomycetota > Mycobacterium)
Genes are placed on KEGG's reference pathway by orthology. The organism may not use every step.
Class: Metabolism > Amino acid metabolism

Serine is derived from 3-phospho-D-glycerate, an intermediate of glycolysis, and glycine is derived from serine. Threonine is an essential amino acid, which animals cannot synthesize. In bacteria and plants, threonine is derived from aspartate.

Threonine biosynthesis, aspartate => homoserine => threonine (module M00018, complete in this genome):
1. L-Aspartate => 4-Phospho-L-aspartate. ATP + L-Aspartate <=> ADP + 4-Phospho-L-aspartate (R00480, EC 2.7.2.4). Catalysed by aspartate kinase: ask (MUL_4297).
2. 4-Phospho-L-aspartate => L-Aspartate 4-semialdehyde. L-Aspartate 4-semialdehyde + Orthophosphate + NADP+ <=> 4-Phospho-L-aspartate + NADPH + H+ (R02291, EC 1.2.1.11). Catalysed by aspartate-semialdehyde dehydrogenase: asd (MUL_4296).
3. L-Aspartate 4-semialdehyde <=> L-Homoserine. L-Homoserine + NAD+ <=> L-Aspartate 4-semialdehyde + NADH + H+ (R01773, EC 1.1.1.3). Catalysed by homoserine dehydrogenase: thrA (MUL_3970). Alternatively: L-Homoserine + NADP+ <=> L-Aspartate 4-semialdehyde + NADPH + H+ (R01775, EC 1.1.1.3). Catalysed by homoserine dehydrogenase: thrA.
4. L-Homoserine => O-Phospho-L-homoserine. ATP + L-Homoserine <=> ADP + O-Phospho-L-homoserine (R01771, EC 2.7.1.39). Catalysed by homoserine kinase: thrB (MUL_3968).
5. O-Phospho-L-homoserine => L-Threonine. O-Phospho-L-homoserine + H2O <=> L-Threonine + Orthophosphate (R01466, EC 4.2.3.1). Catalysed by threonine synthase: thrC (MUL_3969).

Serine biosynthesis, glycerate-3P => serine (module M00020, complete in this genome):
1. 3-Phospho-D-glycerate <=> 3-Phosphonooxypyruvate. 3-Phospho-D-glycerate + NAD+ <=> 3-Phosphonooxypyruvate + NADH + H+ (R01513, EC 1.1.1.95). Catalysed by D-3-phosphoglycerate dehydrogenase / 2-oxoglutarate reductase: serA2 (MUL_0823), serA1 (MUL_1952).
2. 3-Phosphonooxypyruvate <=> O-Phospho-L-serine. O-Phospho-L-serine + 2-Oxoglutarate <=> 3-Phosphonooxypyruvate + L-Glutamate (R04173, EC 2.6.1.52). Catalysed by phosphoserine aminotransferase: serC (MUL_0266).
3. O-Phospho-L-serine => L-Serine. O-Phospho-L-serine + H2O <=> L-Serine + Orthophosphate (R00582, EC 3.1.3.3). Catalysed by phosphoserine phosphatase: serB2 (MUL_1888).

Glycine cleavage system (module M00621, complete in this genome):
1. Glycine + Lipoylprotein <=> [Protein]-S8-aminomethyldihydrolipoyllysine + CO2 (R03425, EC 1.4.4.2). Catalysed by glycine cleavage system P protein (glycine dehydrogenase): gcvB (MUL_3050).
2. [Protein]-S8-aminomethyldihydrolipoyllysine + Tetrahydrofolate <=> Dihydrolipoylprotein + 5,10-Methylenetetrahydrofolate + Ammonia (R04125, EC 2.1.2.10). Catalysed by glycine cleavage system T protein (aminomethyltransferase): gcvT (MUL_3571).
3. Dihydrolipoylprotein => Lipoylprotein. Dihydrolipoylprotein + NAD+ <=> Lipoylprotein + NADH + H+ (R03815, EC 1.8.1.4). Catalysed by dihydrolipoyl dehydrogenase: lpd (MUL_2214).
4. From the substrate of step 2: Glycine + Tetrahydrofolate => Ammonia + 5,10-Methylenetetrahydrofolate. Glycine + Tetrahydrofolate + NAD+ <=> 5,10-Methylenetetrahydrofolate + Ammonia + CO2 + NADH + H+ (R01221, EC 1.4.1.27). Catalysed by glycine cleavage system P protein (glycine dehydrogenase): gcvB; dihydrolipoyl dehydrogenase: lpd; glycine cleavage system T protein (aminomethyltransferase): gcvT; glycine cleavage system H protein: gcvH_1 (MUL_4903), gcvH (MUL_3045).

Further reactions:
  L-Aspartate 4-semialdehyde => L-2,4-Diaminobutanoate. L-Glutamate + L-Aspartate 4-semialdehyde <=> 2-Oxoglutarate + L-2,4-Diaminobutanoate (R06977, EC 2.6.1.76). Catalysed by diaminobutyrate-2-oxoglutarate transaminase: gabT_2 (MUL_4930).
  Glycine <=> L-Serine. 5,10-Methylenetetrahydrofolate + Glycine + H2O <=> Tetrahydrofolate + L-Serine (R00945, EC 2.1.2.1). Catalysed by glycine hydroxymethyltransferase: glyA1 (MUL_0188), glyA2 (MUL_4902).
  L-Serine => Pyruvate. L-Serine <=> Pyruvate + Ammonia (R00220, EC 4.3.1.17, 4.3.1.19). Catalysed by L-serine dehydratase: sdaA (MUL_4901); threonine dehydratase: ilvA (MUL_1550).
  L-Serine + L-Homocysteine => L-Cystathionine. L-Serine + L-Homocysteine <=> L-Cystathionine + H2O (R01290, EC 4.2.1.22). Catalysed by cystathionine beta-synthase: cbs (MUL_0203).
  Betaine aldehyde => Betaine. Betaine aldehyde + NAD+ + H2O <=> Betaine + NADH + 2 H+ (R02565, EC 1.2.1.8). Catalysed by betaine-aldehyde dehydrogenase: MUL_2789.
  Betaine aldehyde => Betaine. Betaine aldehyde + NADP+ + H2O <=> Betaine + NADPH + 2 H+ (R02566, EC 1.2.1.8). Catalysed by betaine-aldehyde dehydrogenase: MUL_2789.
  L-2,4-Diaminobutanoate => 1,3-Diaminopropane. L-2,4-Diaminobutanoate <=> 1,3-Diaminopropane + CO2 (R07650, EC 4.1.1.86). Catalysed by L-2,4-diaminobutyrate decarboxylase: MUL_4929.
  Glycine => Glyoxylate. Glycine + H2O + Oxygen <=> Glyoxylate + Ammonia + Hydrogen peroxide (R00366, EC 1.4.3.3). Catalysed by D-amino-acid oxidase: aao (MUL_2926), aao_1 (MUL_1659).
  Glycine <=> L-2-Amino-3-oxobutanoic acid. Acetyl-CoA + Glycine <=> CoA + L-2-Amino-3-oxobutanoic acid (R00371, EC 2.3.1.29). Catalysed by glycine C-acetyltransferase: bioF2_1 (MUL_0241), bioF2_2 (MUL_1966).
  Aminoacetone => Methylglyoxal. Aminoacetone + H2O + Oxygen <=> Methylglyoxal + Ammonia + Hydrogen peroxide (R02529, EC 1.4.3.4). Catalysed by monoamine oxidase: aofH_1 (MUL_1281), aofH (MUL_2487).
  L-Threonine => 2-Oxobutanoate. L-Threonine <=> 2-Oxobutanoate + Ammonia (R00996, EC 4.3.1.19). Catalysed by threonine dehydratase: ilvA.
  L-Serine => L-Cysteine. L-Serine + Hydrogen sulfide <=> L-Cysteine + H2O (R00891, EC 4.2.1.22). Catalysed by cystathionine beta-synthase: cbs.
  L-Serine => Phosphatidylserine. CDP-diacylglycerol + L-Serine <=> CMP + Phosphatidylserine (R01800, EC 2.7.8.8). Catalysed by CDP-diacylglycerol---serine O-phosphatidyltransferase: pssA (MUL_1385).
  L-Serine => L-Tryptophan. L-Serine + Indoleglycerol phosphate <=> L-Tryptophan + D-Glyceraldehyde 3-phosphate + H2O (R02722, EC 4.2.1.20). Catalysed by tryptophan synthase alpha chain: trpA (MUL_1593); tryptophan synthase beta chain: trpB (MUL_1592).
  D-Glycerate => 2-Phospho-D-glycerate. D-Glycerate + ATP <=> 2-Phospho-D-glycerate + ADP (R08572, EC 2.7.1.165). Catalysed by glycerate 2-kinase: MUL_3562.
  2-Phospho-D-glycerate <=> 3-Phospho-D-glycerate (R01518, EC 5.4.2.11). Catalysed by 2,3-bisphosphoglycerate-dependent phosphoglycerate mutase: gpm1 (MUL_4558).

Modules complete in this genome:
  Serine biosynthesis, glycerate-3P => serine (M00020)
  Threonine biosynthesis, aspartate => homoserine => threonine (M00018)
  Glycine cleavage system (M00621)
